Proline degradation in Horticoccus luteus KSB-15

Genome GCF_019464535.1 (Verrucomicrobiota); 2 of 2 orthologous groups present.

- AdhE, Succinate-semialdehyde dehydrogenase (COG1012; EC 1.2.1.16): K0B96_RS02180 (WP_220163329.1, 1022 aa), K0B96_RS02660 (WP_220163539.1, 504 aa), K0B96_RS02670 (WP_220163544.1, 288 aa), K0B96_RS03390 (WP_220163864.1, 532 aa), K0B96_RS12065 (WP_220161146.1, 517 aa), K0B96_RS12535 (WP_220161237.1, 499 aa)
- PutA, Proline dehydrogenase (COG0506; EC 1.5.5.2): K0B96_RS02180 (WP_220163329.1, 1022 aa)
